One subsystem of Gut microbiome atlas model msp_1151, a genome-scale metabolic model of unclassified Succinivibrionaceae (metagenomic species pangenome msp_1151): 7 reactions.
The model file names no subsystems; reactions are grouped by the subsystem or pathway that their identifiers have in BiGG, VMH, KEGG or MetaCyc, so a group may be only a fragment of its pathway.

1. L-Fuculose-1-phosphate lactaldehyde-lyase, EC 4.1.2.17
   L-Fuculose1-phosphate <-> Glycerone-phosphate + L-Lactaldehyde  (cytosol)

2. L-Fucose ketol-isomerase, EC 5.3.1.25
   L-Fucose <-> L-Fuculose  (cytosol)

3. ATP:D-allose 6-phosphotransferase, EC 2.7.1.55
   ATP + D-Allose -> ADP + D-Allose 6-phosphate  (cytosol)

4. L-Rhamnonate hydro-lyase, EC 4.2.1.90
   L-Rhamnonate -> H2O + 2-Dehydro-3-deoxy-L-rhamnonate  (cytosol)

5. Protein-N(pai)-phosphohistidine:sugar N(pai)-phosphotransferase, EC 2.7.1.69
   H+ + D-Fructose + Protein N-pros-phosphohistidine -> D-fructose-1-phosphate + Protein histidine  (cytosol)

6. ATP:D-fructose-1-phosphate 6-phosphotransferase, EC 2.7.1.56
   ATP + D-fructose-1-phosphate -> ADP + D-fructose-1,6-bisphosphate  (cytosol)

7. D-Fructose 1-phosphate D-glyceraldehyde-3-phosphate-lyase, EC 4.1.2.13
   D-fructose-1-phosphate -> Glycerone-phosphate + D-Glyceraldehyde  (cytosol)

Subsystem: Fructose and mannose metabolism